Amino acid metabolism > biosynthesis > aspartate family > aspartate-derived amino acids > methionine > L-homocysteine S-methyltransferase activities > methyl-tetrahydrofolate-dependent methionine synthase
Davidia involucrata, MapMan bin assignment (PLAZA 5.0)

Identifier: 4.1.2.2.6.2.1
Parent bin: Amino acid metabolism > biosynthesis > aspartate family > aspartate-derived amino acids > methionine > L-homocysteine S-methyltransferase activities

Genes assigned to this bin (4):
- Dinv05570
- Dinv25110
- Dinv32132
- Dinv32840
